IMP biosynthesis via de novo pathway in Allomeiothermus silvanus DSM 9946

Class: Purine metabolism. Proteins placed by automatic annotation (unreviewed entries).

Sub-pathway: IMP from 5-formamido-1-(5-phospho-D-ribosyl)imidazole-4-carboxamide
Step 1 of 1: IMP cyclohydrolase (EC 3.5.4.10); phosphoribosylaminoimidazolecarboxamide formyltransferase (EC 2.1.2.3). Genes: purH (Mesil_2190, D7BHX0)
  IMP + H2O = 5-formamido-1-(5-phospho-D-ribosyl)imidazole-4-carboxamide [RHEA:18445]
  (6R)-10-formyltetrahydrofolate + 5-amino-1-(5-phospho-beta-D-ribosyl)imidazole-4-carboxamide = 5-formamido-1-(5-phospho-D-ribosyl)imidazole-4-carboxamide + (6S)-5,6,7,8-tetrahydrofolate [RHEA:22192]

Sub-pathway: N(1)-(5-phospho-D-ribosyl)glycinamide from 5-phospho-alpha-D-ribose 1-diphosphate
Step 1 of 2: amidophosphoribosyltransferase (EC 2.4.2.14). Genes: purF (Mesil_1052, D7BD39)
  5-phospho-beta-D-ribosylamine + L-glutamate + diphosphate = 5-phospho-alpha-D-ribose 1-diphosphate + L-glutamine + H2O [RHEA:14905]
Step 2 of 2: phosphoribosylamine--glycine ligase (EC 6.3.4.13). Genes: purD (Mesil_1532, D7BF69)
  5-phospho-beta-D-ribosylamine + glycine + ATP = N(1)-(5-phospho-beta-D-ribosyl)glycinamide + ADP + phosphate + H(+) [RHEA:17453]

Sub-pathway: N(2)-formyl-N(1)-(5-phospho-D-ribosyl)glycinamide from N(1)-(5-phospho-D-ribosyl)glycinamide (10-formyl THF route)
Step 1 of 1: phosphoribosylglycinamide formyltransferase 1 (EC 2.1.2.2). Genes: purN (Mesil_1531, D7BF68)
  N(1)-(5-phospho-beta-D-ribosyl)glycinamide + (6R)-10-formyltetrahydrofolate = N(2)-formyl-N(1)-(5-phospho-beta-D-ribosyl)glycinamide + (6S)-5,6,7,8-tetrahydrofolate + H(+) [RHEA:15053]

Sub-pathway: 5-amino-1-(5-phospho-D-ribosyl)imidazole from N(2)-formyl-N(1)-(5-phospho-D-ribosyl)glycinamide
Step 1 of 2: phosphoribosylformylglycinamidine synthase (EC 6.3.5.3). Genes: purL (Mesil_1053, D7BD40), purS (Mesil_1056, D7BD43)
  N(2)-formyl-N(1)-(5-phospho-beta-D-ribosyl)glycinamide + L-glutamine + ATP + H2O = 2-formamido-N(1)-(5-O-phospho-beta-D-ribosyl)acetamidine + L-glutamate + ADP + phosphate + H(+) [RHEA:17129]
Step 1 of 2: phosphoribosylformylglycinamidine synthase (EC 6.3.5.3); glutaminase (EC 3.5.1.2). Genes: purQ (Mesil_1055, D7BD42)
  N(2)-formyl-N(1)-(5-phospho-beta-D-ribosyl)glycinamide + L-glutamine + ATP + H2O = 2-formamido-N(1)-(5-O-phospho-beta-D-ribosyl)acetamidine + L-glutamate + ADP + phosphate + H(+) [RHEA:17129]
  L-glutamine + H2O = L-glutamate + NH4(+) [RHEA:15889]
Step 2 of 2: phosphoribosylformylglycinamidine cyclo-ligase (EC 6.3.3.1). Genes: purM (Mesil_2786, D7BCD4)
  2-formamido-N(1)-(5-O-phospho-beta-D-ribosyl)acetamidine + ATP = 5-amino-1-(5-phospho-beta-D-ribosyl)imidazole + ADP + phosphate + H(+) [RHEA:23032]

Sub-pathway: 5-amino-1-(5-phospho-D-ribosyl)imidazole-4-carboxylate from 5-amino-1-(5-phospho-D-ribosyl)imidazole (N5-CAIR route)
Step 1 of 2: 5-(carboxyamino)imidazole ribonucleotide synthase (EC 6.3.4.18). Genes: purK (Mesil_1291, D7BEE2)
  5-amino-1-(5-phospho-beta-D-ribosyl)imidazole + hydrogencarbonate + ATP = 5-carboxyamino-1-(5-phospho-D-ribosyl)imidazole + ADP + phosphate + 2 H(+) [RHEA:19317]
Step 2 of 2: 5-(carboxyamino)imidazole ribonucleotide mutase (EC 5.4.99.18). Genes: purE (Mesil_1294, D7BEE5)
  5-carboxyamino-1-(5-phospho-D-ribosyl)imidazole + H(+) = 5-amino-1-(5-phospho-D-ribosyl)imidazole-4-carboxylate [RHEA:13193]

Sub-pathway: 5-amino-1-(5-phospho-D-ribosyl)imidazole-4-carboxamide from 5-amino-1-(5-phospho-D-ribosyl)imidazole-4-carboxylate
Step 1 of 2: phosphoribosylaminoimidazolesuccinocarboxamide synthase (EC 6.3.2.6). Genes: purC (Mesil_1057, D7BD44)
  5-amino-1-(5-phospho-D-ribosyl)imidazole-4-carboxylate + L-aspartate + ATP = (2S)-2-[5-amino-1-(5-phospho-beta-D-ribosyl)imidazole-4-carboxamido]succinate + ADP + phosphate + 2 H(+) [RHEA:22628]
Step 2 of 2: adenylosuccinate lyase (EC 4.3.2.2). Genes: Mesil_1058 (D7BD45)
  N(6)-(1,2-dicarboxyethyl)-AMP = fumarate + AMP [RHEA:16853]
  (2S)-2-[5-amino-1-(5-phospho-beta-D-ribosyl)imidazole-4-carboxamido]succinate = 5-amino-1-(5-phospho-beta-D-ribosyl)imidazole-4-carboxamide + fumarate [RHEA:23920]

Sub-pathway: formate from 10-formyl-5,6,7,8-tetrahydrofolate
Step 1 of 1: formyltetrahydrofolate deformylase (EC 3.5.1.10). Genes: purU (Mesil_1522, D7BF59)
  (6R)-10-formyltetrahydrofolate + H2O = (6S)-5,6,7,8-tetrahydrofolate + formate + H(+) [RHEA:19833]
